# OB05G15280 targets

Organism: Oryza brachyantha
Source: PlantRegMap
Method: promoter motif matches that lie in conserved elements or pass the FunTFBS conservation filter

Targets with a functional binding site (FunTFBS) (35):
OB03G21620, OB11G11960, OB07G10380, OB07G27580, OB04G37640, OB09G19280, OB06G31380, OB05G30910, OB11G10070, OB03G19900, OB05G18600, OB11G27230, OB06G33090, OB05G34810, OB03G41670, OB01G15100, OB07G31140, OB07G31430, OB02G13520, OB07G24300, OB11G18440, OB03G43510, OB08G18430, OB08G15790, OB01G47510,
OB03G20430, OB04G15000, OB11G22120, OB09G23360, OB02G43580, OB09G19290, OB0040G10030, OB08G15050, OB12G23260, OB07G17700

Targets with a motif in a conserved element (71):
OB05G26400, OB05G26920, OB10G15030, OB03G30050, OB08G12290, OB02G38290, OB08G22390, OB09G15610, OB01G23210, OB10G24100, OB08G30190, OB03G44400, OB07G12770, OB03G10450, OB01G16480, OB01G39570, OB04G32060, OB11G11650, OB10G17660, OB03G44450, OB02G40770, OB09G11100, OB02G38280, OB08G17220, OB03G37870,
OB09G21120, OB02G37680, OB09G15620, OB01G31560, OB02G15630, OB04G32050, OB07G23040, OB12G16600, OB08G12430, OB07G30290, OB03G17170, OB03G33770, OB01G16780, OB08G17960, OB01G14010, OB02G32190, OB01G50900, OB02G32810, OB11G12530, OB05G19290, OB10G25660, OB05G25840, OB08G11900, OB03G21730, OB11G14300,
OB04G24350, OB07G11600, OB07G24760, OB09G18930, OB02G15410, OB06G20260, OB02G26690, OB06G17990, OB12G11310, OB01G31400, OB08G16610, OB02G13410, OB03G36250, OB12G26380, OB04G24190, EPlOBRG00000001707, EPlOBRG00000001519, EPlOBRG00000000313, OB01G19510, OB06G31730, EPlOBRG00000000760
